Organism: Saccharum spontaneum
Source: MapMan bin assignment (PLAZA 5.0)

Component (8):
Sspon.02G0009390-4D, Sspon.02G0009390-1A, Sspon.01G0026130-1P, Sspon.01G0026130-3D, Sspon.01G0026130-2C, Sspon.01G0037640-1B, Sspon.02G0009390-3C, Sspon.01G0026130-1A

Component (12):
Sspon.01G0038070-1B, Sspon.01G0038070-1P, Sspon.01G0038070-2C, Sspon.01G0038070-2P, Sspon.01G0038070-3D, Sspon.07G0005470-1A, Sspon.07G0005470-2C, Sspon.07G0005470-3D, Sspon.07G0017630-4D, Sspon.07G0028680-1B, Sspon.07G0028680-1P, Sspon.07G0028680-2D

MapMan bin: Cell wall organisation > pectin > homogalacturonan > biosynthesis > GAUT1:GAUT7 galacturonosyltransferase heterodimer
Identifier: 21.3.1.1.1
Parent bin: Cell wall organisation > pectin > homogalacturonan > biosynthesis
Child terms with annotated genes: Cell wall organisation > pectin > homogalacturonan > biosynthesis > GAUT1:GAUT7 galacturonosyltransferase heterodimer > component GAUT1 (8); Cell wall organisation > pectin > homogalacturonan > biosynthesis > GAUT1:GAUT7 galacturonosyltransferase heterodimer > component GAUT7 (12)
